L-lysine biosynthesis via DAP pathway in Metapseudomonas resinovorans NBRC 106553

Class: Amino-acid biosynthesis. Proteins placed by automatic annotation (unreviewed entries).

Sub-pathway: (S)-tetrahydrodipicolinate from L-aspartate
Step 1 of 4: aspartate kinase (EC 2.7.2.4). Genes: lysC (PCA10_42330, S6AMA2)
  L-aspartate + ATP = 4-phospho-L-aspartate + ADP [RHEA:23776]
Step 2 of 4: aspartate-semialdehyde dehydrogenase (EC 1.2.1.11). Genes: asd (PCA10_20100, S6AE13)
  L-aspartate 4-semialdehyde + phosphate + NADP(+) = 4-phospho-L-aspartate + NADPH + H(+) [RHEA:24284]
Step 3 of 4: 4-hydroxy-tetrahydrodipicolinate synthase (EC 4.3.3.7). Genes: dapA (PCA10_18430, S6AH81), dapA (PCA10_44090, S6AZ19)
  L-aspartate 4-semialdehyde + pyruvate = (2S,4S)-4-hydroxy-2,3,4,5-tetrahydrodipicolinate + H2O + H(+) [RHEA:34171]
Step 4 of 4: 4-hydroxy-tetrahydrodipicolinate reductase (EC 1.17.1.8). Genes: dapB (PCA10_49250, S6AIX8)
  (S)-2,3,4,5-tetrahydrodipicolinate + NADP(+) + H2O = (2S,4S)-4-hydroxy-2,3,4,5-tetrahydrodipicolinate + NADPH + H(+) [RHEA:35331]
  (S)-2,3,4,5-tetrahydrodipicolinate + NAD(+) + H2O = (2S,4S)-4-hydroxy-2,3,4,5-tetrahydrodipicolinate + NADH + H(+) [RHEA:35323]

Sub-pathway: LL-2,6-diaminopimelate from (S)-tetrahydrodipicolinate (succinylase route)
Step 1 of 3: 2,3,4,5-tetrahydropyridine-2,6-dicarboxylate N-succinyltransferase (EC 2.3.1.117). Genes: dapD (PCA10_45390, S6AZB9)
  (S)-2,3,4,5-tetrahydrodipicolinate + succinyl-CoA + H2O = (S)-2-succinylamino-6-oxoheptanedioate + CoA [RHEA:17325]
Step 3 of 3: succinyl-diaminopimelate desuccinylase (EC 3.5.1.18). Genes: dapE (PCA10_45450, S6AI32)
  N-succinyl-(2S,6S)-2,6-diaminopimelate + H2O = (2S,6S)-2,6-diaminopimelate + succinate [RHEA:22608]

Sub-pathway: DL-2,6-diaminopimelate from LL-2,6-diaminopimelate
Step 1 of 1: diaminopimelate epimerase (EC 5.1.1.7). Genes: dapF (PCA10_54890, S6B1Y8)
  (2S,6S)-2,6-diaminopimelate = meso-2,6-diaminopimelate [RHEA:15393]

Sub-pathway: L-lysine from DL-2,6-diaminopimelate
Step 1 of 1: diaminopimelate decarboxylase (EC 4.1.1.20). Genes: lysA (PCA10_12450, S6AD57), lysA (PCA10_54880, S6APX9)
  meso-2,6-diaminopimelate + H(+) = L-lysine + CO2 [RHEA:15101]
